Carbohydrate metabolism > trehalose metabolism > trehalose-6-phosphate phosphatase
Lonicera japonica, MapMan bin assignment (PLAZA 5.0)

Identifier: 3.3.2
Parent bin: Carbohydrate metabolism > trehalose metabolism

Genes assigned to this bin (8):
Lj4C886T1, Lj8A336T60, Lj4A105G17, Lj4A721T88, Lj1A1013G41, Lj8C41G8, Lj2A212T47, Lj2A552T40
